L-proline biosynthesis I in Fucus serratus
Subsystem of 16bestgem Fucus serratus MALE, a genome-scale metabolic model of Fucus serratus. It holds 4 reactions and 5 genes.

1. ATP:L-glutamate 5-phosphotransferase (GLUTKIN-RXN)
   L-glutamate + ATP => γ-L-glutamyl 5-phosphate + ADP  (cytosol)
   Genes: (F_serratus_M_contig1701_4537_1) or (F_serratus_M_contig1649_4268_1)

2. L-Glutamate-5-semialdehyde:NADP+ 5-oxidoreductase (phosphorylationg) (GLUTSEMIALDEHYDROG-RXN)
   γ-L-glutamyl 5-phosphate + NADPH + H+ => L-glutamate-5-semialdehyde + phosphate + NADP+  (cytosol)
   Genes: F_serratus_M_contig1701_4537_1

3. L-glutamate 5-semialdehyde dehydratase (spontaneous) (SPONTPRO-RXN)
   H+ + H2O + (S)-1-pyrroline-5-carboxylate <=> L-glutamate-5-semialdehyde  (cytosol)

4. L-Proline:NAD+ 5-oxidoreductase (PYRROLINECARBREDUCT-RXN)
   (S)-1-pyrroline-5-carboxylate + NAD(P)H + 2 H+ => L-proline + NAD(P)+  (cytosol)
   Genes: (F_serratus_M_contig109_821_1) or (F_serratus_M_contig374_11840_1) or (F_serratus_M_contig712_18335_1)

Genes: F_serratus_M_contig1701_4537_1, F_serratus_M_contig1649_4268_1, F_serratus_M_contig109_821_1, F_serratus_M_contig374_11840_1, F_serratus_M_contig712_18335_1